One subsystem of Gut microbiome atlas model msp_1310, a genome-scale metabolic model of unclassified Flavonifractor (metagenomic species pangenome msp_1310): 3 reactions.
The model file names no subsystems; reactions are grouped by the subsystem or pathway that their identifiers have in BiGG, VMH, KEGG or MetaCyc, so a group may be only a fragment of its pathway.

reaction | equation | compartment | EC | gene rule | PMID
rxn07804 | 2 NADPH + 2 H+ + Trinitrotoluene => H2O + 2 NADP + 4-Hydroxylamino-2,6-dinitrotoluene | cytosol | 1.-.-.- | - | -
rxn07807 | 2 NADH + 2 H+ + Trinitrotoluene => H2O + 2 NAD + 4-Hydroxylamino-2,6-dinitrotoluene | cytosol | 1.-.-.- | - | -
rxn07832 | 2 NADH + 2 H+ + Trinitrotoluene <=> H2O + 2 NAD + 2-Hydroxylamino-4,6-dinitrotoluene | cytosol | 1.-.-.- | - | -

Subsystem: Nitrotoluene degradation